MapMan bin: Photosynthesis > photophosphorylation > photosystem II > PS-II complex
Species: Chenopodium quinoa
Database: MapMan bin assignment (PLAZA 5.0)
Identifier: 1.1.1.2
Parent bin: Photosynthesis > photophosphorylation > photosystem II
Child terms with annotated genes: Photosynthesis > photophosphorylation > photosystem II > PS-II complex > reaction center complex (11); Photosynthesis > photophosphorylation > photosystem II > PS-II complex > component PsbTn (4); Photosynthesis > photophosphorylation > photosystem II > PS-II complex > component PsbW (2); Photosynthesis > photophosphorylation > photosystem II > PS-II complex > component PsbX (2); Photosynthesis > photophosphorylation > photosystem II > PS-II complex > component PsbY (3); Photosynthesis > photophosphorylation > photosystem II > PS-II complex > oxygen-evolving center (OEC) extrinsic components (7); Photosynthesis > photophosphorylation > photosystem II > PS-II complex > component PsbR (2)

Photosynthesis > photophosphorylation > photosystem II > PS-II complex > reaction center complex (11):
- AUR62041350
- psbA (PsbA)
- AUR62043905
- AUR62044034
- AUR62039872
- AUR62026194
- AUR62039623
- AUR62041412
- AUR62024084
- AUR62039871
- AUR62042342

Photosynthesis > photophosphorylation > photosystem II > PS-II complex > component PsbTn (4):
- AUR62019312
- AUR62023074
- AUR62043482
- LOC110736231 (photosystem II 5 kDa protein, chloroplastic-like)

Photosynthesis > photophosphorylation > photosystem II > PS-II complex > component PsbW (2):
- AUR62032252
- LOC110734409 (photosystem II reaction center W protein, chloroplastic-like)

Photosynthesis > photophosphorylation > photosystem II > PS-II complex > component PsbX (2):
AUR62011238, AUR62019996

Photosynthesis > photophosphorylation > photosystem II > PS-II complex > component PsbY (3):
- LOC110687597 (photosystem II core complex proteins psbY, chloroplastic-like)
- LOC110710068 (photosystem II core complex proteins psbY, chloroplastic-like)
- LOC110712389 (photosystem II core complex proteins psbY, chloroplastic-like)

Photosynthesis > photophosphorylation > photosystem II > PS-II complex > oxygen-evolving center (OEC) extrinsic components (7):
- AUR62012582
- AUR62017838
- AUR62019263
- LOC110681938 (oxygen-evolving enhancer protein 2, chloroplastic-like)
- LOC110693453 (oxygen-evolving enhancer protein 3, chloroplastic-like)
- LOC110712807 (oxygen-evolving enhancer protein 3, chloroplastic-like)
- LOC110736184 (oxygen-evolving enhancer protein 1, chloroplastic)

Photosynthesis > photophosphorylation > photosystem II > PS-II complex > component PsbR (2):
LOC110714122, LOC110731543
